MapMan bin: Protein homeostasis > ubiquitin-proteasome system > membrane-associated protein degradation > ER-associated protein degradation (ERAD) > delivery to proteasome > ubiquitin shuttling factor (DDI1)
Species: Trochodendron aralioides
Database: MapMan bin assignment (PLAZA 5.0)
Identifier: 19.2.4.2.4.2
Parent bin: Protein homeostasis > ubiquitin-proteasome system > membrane-associated protein degradation > ER-associated protein degradation (ERAD) > delivery to proteasome

Genes assigned to this bin (2):
- TAR624G0837
- TAR626G0684
